Organism: Gallaecimonas pentaromativorans. Proteins placed by automatic annotation (unreviewed entries).

Member: UDP-N-acetylglucosamine diphosphorylase (EC 2.7.7.23); glucosamine-1-phosphate N-acetyltransferase (EC 2.3.1.157). Genes: glmU (EDC28_11275, A0A3N1NSJ5)
  N-acetyl-alpha-D-glucosamine 1-phosphate + UTP + H(+) = UDP-N-acetyl-alpha-D-glucosamine + diphosphate [RHEA:13509]
  alpha-D-glucosamine 1-phosphate + acetyl-CoA = N-acetyl-alpha-D-glucosamine 1-phosphate + CoA + H(+) [RHEA:13725]
Member: UDP-3-O-(3-hydroxymyristoyl)glucosamine N-acyltransferase (EC 2.3.1.191). Genes: lpxD (EDC28_10358, A0A3N1PV93)
  a UDP-3-O-[(3R)-3-hydroxyacyl]-alpha-D-glucosamine + a (3R)-hydroxyacyl-[ACP] = a UDP-2-N,3-O-bis[(3R)-3-hydroxyacyl]-alpha-D-glucosamine + holo-[ACP] + H(+) [RHEA:53836]
Member: lipid-A-disaccharide synthase (EC 2.4.1.182). Genes: lpxB (EDC28_10355, A0A3N1PIP9)
  a lipid X + a UDP-2-N,3-O-bis[(3R)-3-hydroxyacyl]-alpha-D-glucosamine = a lipid A disaccharide + UDP + H(+) [RHEA:67828]

Pathway: LPS lipid A biosynthesis (bacterial outer membrane biogenesis) in Gallaecimonas pentaromativorans.
